Chorismate biosynthesis in Geobacillus thermopakistaniensis

Class: Metabolic intermediate biosynthesis. Proteins placed by automatic annotation (unreviewed entries).

Sub-pathway: chorismate from D-erythrose 4-phosphate and phosphoenolpyruvate
Step 2 of 7: 3-dehydroquinate synthase (EC 4.2.3.4). Genes: aroB (T260_14465, A0A7U9J989)
  7-phospho-2-dehydro-3-deoxy-D-arabino-heptonate = 3-dehydroquinate + phosphate [RHEA:21968]
Step 3 of 7: 3-dehydroquinate dehydratase (EC 4.2.1.10). Genes: aroD (T260_04240, A0A7U9JCQ4)
  3-dehydroquinate = 3-dehydroshikimate + H2O [RHEA:21096]
Step 4 of 7: shikimate dehydrogenase (NADP(+)) (EC 1.1.1.25). Genes: aroE (T260_18460, A0A7U9J7T9)
  shikimate + NADP(+) = 3-dehydroshikimate + NADPH + H(+) [RHEA:17737]
Step 5 of 7: shikimate kinase (EC 2.7.1.71). Genes: aroK (T260_04255, A0A7U9JD31)
  shikimate + ATP = 3-phosphoshikimate + ADP + H(+) [RHEA:13121]
Step 6 of 7: 3-phosphoshikimate 1-carboxyvinyltransferase (EC 2.5.1.19). Genes: T260_14515 (A0A7U9J927), T260_09915 (A0A7U9JAW0)
  3-phosphoshikimate + phosphoenolpyruvate = 5-O-(1-carboxyvinyl)-3-phosphoshikimate + phosphate [RHEA:21256]
Step 7 of 7: chorismate synthase (EC 4.2.3.5). Genes: aroC (T260_14460, A0A7U9J925)
  5-O-(1-carboxyvinyl)-3-phosphoshikimate = chorismate + phosphate [RHEA:21020]
